KDO(2)-lipid A biosynthesis in Pontixanthobacter rizhaonensis

Class: Glycolipid biosynthesis. Proteins placed by automatic annotation (unreviewed entries).

Other members. Genes: acpP (HKD42_03395, A0A848QK06)
